A KEGG organism pathway
Organism: Terrihabitans soli (Prokaryotes > Bacteria > Alphaproteobacteria > Terrihabitans)
Derived from the reference map by orthology, which does not show that the pathway is active here.

Reactions:
- Benzoyl phosphate => Benzoate. Benzoyl phosphate + H2O <=> Benzoate + Orthophosphate (R01421, EC 3.6.1.7). Catalysed by acylphosphatase: acyP (IZ6_19020).
- Benzamide => Benzoate. Benzamide + H2O <=> Benzoate + Ammonia (R05590, EC 3.5.1.4). Catalysed by amidase: amiE (IZ6_22310).

Name of this pathway: Aminobenzoate degradation - Terrihabitans soli
KEGG pathway tso00627
Class: Metabolism > Xenobiotics biodegradation and metabolism
